A KEGG organism pathway
Organism: Roseinatronobacter bogoriensis subsp. barguzinensis (Prokaryotes > Bacteria > Alphaproteobacteria > Roseinatronobacter)
The steps and any description are KEGG's general ones. This genome's genes are matched to them by orthology.

[Reactions]
L-Tyrosine <=> 3-(4-Hydroxyphenyl)pyruvate. L-Tyrosine + 2-Oxoglutarate <=> 3-(4-Hydroxyphenyl)pyruvate + L-Glutamate (R00734, EC 2.6.1.1, 2.6.1.9). Catalysed by aspartate aminotransferase: BG454_13795; aspartate aminotransferase: BG454_14315; histidinol-phosphate aminotransferase: BG454_01245, BG454_14795.
Prephenate => 3-(4-Hydroxyphenyl)pyruvate. Prephenate + NAD+ <=> 3-(4-Hydroxyphenyl)pyruvate + CO2 + NADH + H+ (R01728, EC 1.3.1.12). Catalysed by cyclohexadieny/prephenate dehydrogenase: BG454_01240.

This pathway is Novobiocin biosynthesis - Roseinatronobacter bogoriensis subsp. barguzinensis.
KEGG pathway rbg00401
Class: Metabolism > Biosynthesis of other secondary metabolites
